Cell wall organisation > cellulose > cellulose synthase complex (CSC) > CSC assembly
Cucumis sativus L., MapMan bin assignment (PLAZA 5.0)

Identifier: 21.1.1.2
Parent bin: Cell wall organisation > cellulose > cellulose synthase complex (CSC)
Child terms with annotated genes: Cell wall organisation > cellulose > cellulose synthase complex (CSC) > CSC assembly > regulatory protein (STELLO) (2)

Cell wall organisation > cellulose > cellulose synthase complex (CSC) > CSC assembly > regulatory protein (STELLO) (2):
CsaV3_7G030820, CsaV3_3G039750
